Organism: Fulvimonas soli. Proteins placed by automatic annotation (unreviewed entries).

Sub-pathway: sulfite from sulfate
Step 1 of 3: sulfate adenylyltransferase (EC 2.7.7.4). Genes: cysD (C7456_106103, A0A316I5A7)
  sulfate + ATP + H(+) = adenosine 5'-phosphosulfate + diphosphate [RHEA:18133]
Step 1 of 3: sulfate adenylyltransferase (EC 2.7.7.4); adenylyl-sulfate kinase (EC 2.7.1.25). Genes: cysC (C7456_106104, A0A316I559), cysC (C7456_104265, A0A316I9J5)
  sulfate + ATP + H(+) = adenosine 5'-phosphosulfate + diphosphate [RHEA:18133]
  adenosine 5'-phosphosulfate + ATP = 3'-phosphoadenylyl sulfate + ADP + H(+) [RHEA:24152]
Step 3 of 3: phosphoadenylyl-sulfate reductase (thioredoxin) (EC 1.8.4.8). Genes: cysH (C7456_104266, A0A316I8U0)
  [thioredoxin]-disulfide + sulfite + adenosine 3',5'-bisphosphate + 2 H(+) = [thioredoxin]-dithiol + 3'-phosphoadenylyl sulfate [RHEA:11724]

Sub-pathway: hydrogen sulfide from sulfite (NADPH route)
Step 1 of 1: assimilatory sulfite reductase (NADPH) (EC 1.8.1.2). Genes: cysI (C7456_104267, A0A316IAZ0), C7456_104268 (A0A316IC52)
  hydrogen sulfide + 3 NADP(+) + 3 H2O = sulfite + 3 NADPH + 4 H(+) [RHEA:13801]

Pathway: hydrogen sulfide biosynthesis (sulfur metabolism) in Fulvimonas soli.
